MapMan bin: RNA biosynthesis > transcriptional regulation > Homeobox  transcription factor superfamily
Species: Fragaria vesca
Database: MapMan bin assignment (PLAZA 5.0)
Identifier: 15.5.3
Parent bin: RNA biosynthesis > transcriptional regulation
Child terms with annotated genes: RNA biosynthesis > transcriptional regulation > Homeobox  transcription factor superfamily > transcription factor (HD-ZIP I/II) (20); RNA biosynthesis > transcriptional regulation > Homeobox  transcription factor superfamily > transcription factor (PINTOX) (1); RNA biosynthesis > transcriptional regulation > Homeobox  transcription factor superfamily > transcription factor (NDX) (2); RNA biosynthesis > transcriptional regulation > Homeobox  transcription factor superfamily > transcription factor (zf-HD) (10); RNA biosynthesis > transcriptional regulation > Homeobox  transcription factor superfamily > transcription factor (HD-ZIP III) (4); RNA biosynthesis > transcriptional regulation > Homeobox  transcription factor superfamily > transcription factor (HD-ZIP IV) (12); RNA biosynthesis > transcriptional regulation > Homeobox  transcription factor superfamily > transcription factor (KNOX) (10); RNA biosynthesis > transcriptional regulation > Homeobox  transcription factor superfamily > transcription factor (BEL) (11); RNA biosynthesis > transcriptional regulation > Homeobox  transcription factor superfamily > transcription factor (WOX) (16); RNA biosynthesis > transcriptional regulation > Homeobox  transcription factor superfamily > transcription factor (HOX) (1); RNA biosynthesis > transcriptional regulation > Homeobox  transcription factor superfamily > transcription factor (PHD) (2); RNA biosynthesis > transcriptional regulation > Homeobox  transcription factor superfamily > transcription factor (LD) (1)

RNA biosynthesis > transcriptional regulation > Homeobox  transcription factor superfamily > transcription factor (HD-ZIP I/II) (20):
- FvH4_7g32570
- FvH4_4g32460
- FvH4_5g19570
- FvH4_6g50570
- FvH4_3g06360
- FvH4_7g09820
- FvH4_6g49000
- FvH4_5g15520
- FvH4_5g36570
- FvH4_6g22050
- FvH4_6g17450
- FvH4_1g13930
- FvH4_4g06590
- FvH4_4g32060
- FvH4_7g17320
- FvH4_1g18530
- FvH4_3g19270
- FvH4_1g20230
- FvH4_4g31640
- FvH4_2g32410

RNA biosynthesis > transcriptional regulation > Homeobox  transcription factor superfamily > transcription factor (PINTOX) (1):
- FvH4_2g29450

RNA biosynthesis > transcriptional regulation > Homeobox  transcription factor superfamily > transcription factor (NDX) (2):
FvH4_2g24490, FvH4_2g24530

RNA biosynthesis > transcriptional regulation > Homeobox  transcription factor superfamily > transcription factor (zf-HD) (10):
- FvH4_6g48620
- FvH4_1g13170
- FvH4_6g48610
- FvH4_1g20040
- FvH4_5g14960
- FvH4_4g31350
- FvH4_2g39690
- FvH4_5g17830
- FvH4_5g35900
- FvH4_5g27650

RNA biosynthesis > transcriptional regulation > Homeobox  transcription factor superfamily > transcription factor (HD-ZIP III) (4):
FvH4_2g35360, FvH4_3g10070, FvH4_3g32190, FvH4_6g32240

RNA biosynthesis > transcriptional regulation > Homeobox  transcription factor superfamily > transcription factor (HD-ZIP IV) (12):
FvH4_6g43390, FvH4_6g43300, FvH4_2g20620, FvH4_1g27700, FvH4_3g02520, FvH4_5g22940, FvH4_5g18090, FvH4_3g22021, FvH4_7g13350, FvH4_6g31780, FvH4_3g22020, FvH4_7g29130

RNA biosynthesis > transcriptional regulation > Homeobox  transcription factor superfamily > transcription factor (KNOX) (10):
- FvH4_1g01720
- FvH4_2g28300
- FvH4_2g32400
- FvH4_3g01400
- FvH4_3g04270
- FvH4_4g26090
- FvH4_5g01260
- FvH4_5g05530
- FvH4_6g07460
- FvH4_6g42570

RNA biosynthesis > transcriptional regulation > Homeobox  transcription factor superfamily > transcription factor (BEL) (11):
- FvH4_1g14320
- FvH4_1g14721
- FvH4_2g09770
- FvH4_2g32060
- FvH4_2g39260
- FvH4_2g39270
- FvH4_3g31640
- FvH4_5g02960
- FvH4_6g12810
- FvH4_6g20350
- FvH4_7g23561

RNA biosynthesis > transcriptional regulation > Homeobox  transcription factor superfamily > transcription factor (WOX) (16):
- FvH4_1g10280
- FvH4_1g11910
- FvH4_1g29830
- FvH4_2g34030
- FvH4_3g04400
- FvH4_3g08310
- FvH4_3g10130
- FvH4_3g34410
- FvH4_3g35730
- FvH4_4g32650
- FvH4_4g32660
- FvH4_5g02150
- FvH4_5g03570
- FvH4_5g17270
- FvH4_5g25470
- FvH4_7g24100

RNA biosynthesis > transcriptional regulation > Homeobox  transcription factor superfamily > transcription factor (HOX) (1):
- FvH4_3g27990

RNA biosynthesis > transcriptional regulation > Homeobox  transcription factor superfamily > transcription factor (PHD) (2):
FvH4_2g04760, FvH4_4g07290

RNA biosynthesis > transcriptional regulation > Homeobox  transcription factor superfamily > transcription factor (LD) (1):
FvH4_2g25100
